Organism: Neiella marina. Proteins placed by automatic annotation (unreviewed entries).

Sub-pathway: 7,8-dihydroneopterin triphosphate from GTP
Step 1 of 1: GTP cyclohydrolase I (EC 3.5.4.16). Genes: folE (GCM10011369_03950, A0A8J2XN51), folE2 (GCM10011369_32580, A0A8J2XR73)
  GTP + H2O = 7,8-dihydroneopterin 3'-triphosphate + formate + H(+) [RHEA:17473]

Pathway: 7,8-dihydroneopterin triphosphate biosynthesis (cofactor biosynthesis) in Neiella marina.
